Sec pathway in Candidatus Woesebacteria bacterium GW2011 GWF1 31 35

Genome GCA_001029755.1 (Other_Bacteria); 4 of 9 orthologous groups present.

- SecA, Preprotein translocase subunit SecA (COG0653): UR17_C0001G0078 (AKM82889.1, 885 aa)
- SecE, Preprotein translocase subunit SecE (COG0690): UR17_C0001G0545 (AKM83333.1, 61 aa)
- SecY, Preprotein translocase subunit SecY (COG0201): UR17_C0001G0172 (AKM82980.1, 426 aa)
- YidC, Membrane protein insertase Oxa1/YidC/SpoIIIJ (COG0706): UR17_C0001G0285 (AKM83092.1, 272 aa)
Not found in this genome: SecB (COG1952), SecG (COG1314), Srp (COG0541), FtsY (COG0552), Oxa1 (COG1422)
